Organism: Trichothermofontia sichuanensis B231, genome GCF_026240635.1 (Cyanobacteriota); 3 of 7 orthologous groups of one pathway present.

- Dut, dUTP pyrophosphatase (dUTPase) (COG0756; EC 3.6.1.23): OOK60_RS08260 (WP_265903869.1, 145 aa)
  dUTP + H2O = dUMP + diphosphate + H(+)
- ThyA, Thymidylate synthase (COG0207; EC 2.1.1.45): OOK60_RS04835 (WP_265903165.1, 505 aa)
  dUMP + (6R)-5,10-methylene-5,6,7,8-tetrahydrofolate = 7,8-dihydrofolate + dTMP
- Tmk, Thymidylate kinase (COG0125; EC 2.7.4.9): OOK60_RS16665 (WP_265901614.1, 221 aa)
  dTMP + ATP = dTDP + ADP
Not found in this genome: NrdD (COG1328), Dcd (COG0717), Dut2 (COG4508), ThyX (COG1351)

Pathway or system: Thymidylate biosynthesis.
